MapMan bin: Cellular respiration > tricarboxylic acid cycle > succinyl-CoA ligase heterodimer
Species: Setaria viridis
Database: MapMan bin assignment (PLAZA 5.0)
Identifier: 2.3.5
Parent bin: Cellular respiration > tricarboxylic acid cycle
Child terms with annotated genes: Cellular respiration > tricarboxylic acid cycle > succinyl-CoA ligase heterodimer > subunit alpha (1); Cellular respiration > tricarboxylic acid cycle > succinyl-CoA ligase heterodimer > subunit beta (1)

Cellular respiration > tricarboxylic acid cycle > succinyl-CoA ligase heterodimer > subunit alpha (1):
LOC117843668

Cellular respiration > tricarboxylic acid cycle > succinyl-CoA ligase heterodimer > subunit beta (1):
- LOC117862595 (succinate--CoA ligase [ADP-forming] subunit beta, mitochondrial)
